Organism: Usitatibacter palustris Swamp67, genome GCF_013003985.1 (Betaproteobacteria); 6 of 8 orthologous groups of one pathway present.

- PlsC, 1-acyl-sn-glycerol-3-phosphate acyltransferase (COG0204; EC 2.3.1.51): DSM104440_RS02405 (WP_171160426.1, 241 aa), DSM104440_RS06725 (WP_171161265.1, 202 aa), DSM104440_RS07420 (WP_171161381.1, 628 aa), DSM104440_RS18865 (WP_171165431.1, 270 aa)
- CdsA, CDP-diglyceride synthetase (COG0575; EC 2.7.7.41): DSM104440_RS04840 (WP_171160937.1, 273 aa)
- Cls, Phosphatidylserine/phosphatidylglycerophosphate/cardiolipin synthase (COG1502; EC 2.7.8.8): DSM104440_RS08150 (WP_171161515.1, 520 aa), DSM104440_RS13575 (WP_171163514.1, 480 aa), DSM104440_RS18035 (WP_212758134.1, 449 aa)
- Psd, Phosphatidylserine decarboxylase (COG0688; EC 4.1.1.65): DSM104440_RS03050 (WP_171160541.1, 235 aa), DSM104440_RS06305 (WP_171161193.1, 215 aa)
- PgsA, Phosphatidylglycerophosphate synthase (COG0558; EC 2.7.8.5): DSM104440_RS10720 (WP_171162448.1, 190 aa)
- PgpA, Phosphatidylglycerophosphatase A (COG1267; EC 3.1.3.27): DSM104440_RS07810 (WP_246212118.1, 165 aa)
Not found in this genome: PlsB (COG2937), PgpB (COG0671)

Pathway or system: Phospholipid biosynthesis.
